A KEGG organism pathway
Organism: Cronobacter condimenti (Prokaryotes > Bacteria > Enterobacteria > Cronobacter)
Projected from a reference pathway through KEGG orthologs, so not all of it need apply to this organism.

[Reactions]
2,5-Dichloro-carboxymethylenebut-2-en-4-olide => 2,5-Dichloro-4-oxohex-2-enedioate. 2,5-Dichloro-carboxymethylenebut-2-en-4-olide + H2O <=> 2,5-Dichloro-4-oxohex-2-enedioate (R06835, EC 3.1.1.45). Catalysed by carboxymethylenebutenolidase: AFK62_01485.
cis-2-Chloro-4-carboxymethylenebut-2-en-1,4-olide => 2-Chloromaleylacetate. cis-2-Chloro-4-carboxymethylenebut-2-en-1,4-olide + H2O <=> 2-Chloromaleylacetate (R05511, EC 3.1.1.45). Catalysed by carboxymethylenebutenolidase: AFK62_01485.
trans-4-Carboxymethylenebut-2-en-4-olide => 2-Maleylacetate. trans-4-Carboxymethylenebut-2-en-4-olide + H2O <=> 2-Maleylacetate (R06838, EC 3.1.1.45). Catalysed by carboxymethylenebutenolidase: AFK62_01485.
cis-4-Carboxymethylenebut-2-en-4-olide => 2-Maleylacetate. cis-4-Carboxymethylenebut-2-en-4-olide + H2O <=> 2-Maleylacetate (R03893, EC 3.1.1.45). Catalysed by carboxymethylenebutenolidase: AFK62_01485.
Protoanemonin => cis-Acetylacrylate. Protoanemonin + H2O <=> cis-Acetylacrylate (R05510, EC 3.1.1.45). Catalysed by carboxymethylenebutenolidase: AFK62_01485.
2,3,5-Trichlorodienelactone => 2,3,5-Trichloromaleylacetate. 2,3,5-Trichlorodienelactone + H2O <=> 2,3,5-Trichloromaleylacetate (R09136, EC 3.1.1.45). Catalysed by carboxymethylenebutenolidase: AFK62_01485.

This pathway is Chlorocyclohexane and chlorobenzene degradation - Cronobacter condimenti.
KEGG pathway ccon00361
Class: Metabolism > Xenobiotics biodegradation and metabolism
